One subsystem of Gut microbiome atlas model msp_1272, a genome-scale metabolic model of unclassified Muribaculaceae (metagenomic species pangenome msp_1272): 7 reactions.
The model file names no subsystems; reactions are grouped by the subsystem or pathway that their identifiers have in BiGG, VMH, KEGG or MetaCyc, so a group may be only a fragment of its pathway.

1. ATP:thiamin pyrophosphotransferase, EC 2.7.6.2
   ATP + Thiamin -> AMP + TPP  (cytosol)

2. ATP:thiamin pyrophosphotransferase, EC 2.7.4.15, 2.7.6.2
   ATP + TPP <-> ADP + Thiamin triphosphate  (cytosol)

3. ATP:thiamin-phosphate phosphotransferase, EC 2.7.4.16
   ATP + Thiamine phosphate <-> ADP + TPP  (cytosol)

4. ATP:4-amino-5-hydroxymethyl-2-methylpyrimidine 5-phosphotransferase, EC 2.7.1.49
   ATP + Toxopyrimidine -> ADP + 4-Amino-5-phosphomethyl-2-methylpyrimidine  (cytosol)

5. ATP:4-amino-2-methyl-5-phosphomethylpyrimidine phosphotransferase, EC 2.7.4.7
   ATP + 4-Amino-5-phosphomethyl-2-methylpyrimidine <-> ADP + 4-Amino-2-methyl-5-diphosphomethylpyrimidine  (cytosol)

6. 2-Methyl-4-amino-5-hydroxymethylpyrimidine-diphosphate:4-methyl-5-, EC 2.5.1.3
   H+ + 4-Methyl-5--2-phosphoethyl-thiazole + 4-Amino-2-methyl-5-diphosphomethylpyrimidine <-> PPi + Thiamine phosphate  (cytosol)

7. 1-Deoxy-D-xylulose-5-phosphate pyruvate-lyase (carboxylating), EC 2.2.1.7
   Pyruvate + H+ + Glyceraldehyde3-phosphate -> CO2 + 1-deoxy-D-xylulose5-phosphate  (cytosol)

Subsystem: Thiamine metabolism